N(7)-methylguanine-tRNA biosynthesis in Brumimicrobium glaciale

Class: tRNA modification. Proteins placed by automatic annotation (unreviewed entries).

Member: tRNA (guanine(46)-N(7))-methyltransferase (EC 2.1.1.33). Genes: trmB (ERX46_02325, A0A4Q4KSB8)
  guanosine(46) in tRNA + S-adenosyl-L-methionine = N(7)-methylguanosine(46) in tRNA + S-adenosyl-L-homocysteine [RHEA:42708]
